# Phytohormone action > brassinosteroid > perception and signal transduction > receptor complex > receptor kinase inhibitor (BKI)

Organism: Utricularia gibba
Source: MapMan bin assignment (PLAZA 5.0)

Genes assigned to this bin (4):
- unitig_26.g10024
- unitig_744.g24589
- unitig_749.g13680
- unitig_899.g15623

Identifier: 11.3.2.1.3
Parent bin: Phytohormone action > brassinosteroid > perception and signal transduction > receptor complex
